A KEGG organism pathway
Organism: Clupea harengus (Atlantic herring) (Eukaryotes > Animals > Fishes > other Teleostei)
The steps and any description are KEGG's general ones. This genome's genes are matched to them by orthology.

## Interactions and regulation (reference wiring, genes placed by orthology)
  elf2a group (elf2a, elf2b, elf1, 105911953 [ELF1_2_4]) induces expression of casp7 group (casp7, 105892594 [CASP7], 105911205 [CASP7], 105911305 [CASP7]).
  prdx4/122130907 [PRDX2_4] inhibits xiap.
  xiap inhibits casp7 group and traf4a.
  casp7 group inhibits btf3/btf3l4, lmnb1/lmnl3/lmnb2, 105897773 [EIF5] and parp1.
  traf4a activates map3k5/si:ch211-1i11.3.
  map3k5/si:ch211-1i11.3 indirectly activates mapk8b group (mapk8b, mapk8a, mapk9, mapk10, 105912369 [JNK]).
  mapk8b group activates june/jun/105891385 [JUN] by phosphorylation.
  june/jun/105891385 [JUN] induces expression of dusp10.
  dusp10 inhibits mapk8b group.
  eif2ak3 activates atf4b/atf4a.
  atf4b/atf4a inhibits and represses expression of xiap.
  105899646 [HTRA2] inhibits xiap.
  casp10 group (casp10, casp8, 105907349 [CASP8], 105907355 [CASP8], 122131587 [CASP8], 122132498 [CASP8]) activates casp7 group.
  egfra/105896901 [EGFR] activates kras/zgc:55558/105897575 [KRAS].
  kras/zgc:55558/105897575 [KRAS] activates braf.
  braf activates mapk1/mapk3/116218829 [ERK].
  The complex of stk3 + sav1 + lats1/lats2 inhibits and represses expression of xiap.
  atm activates tp63.
  atr activates tp63.
  traf6/105913349 [TRAF6] activates the complex of tab2 + map3k7.
  map3k7 activates map2k7 by phosphorylation.
  map2k7 activates mapk8b group by phosphorylation.

## Genes
  btf3 (105890349): nascent polypeptide-associated complex subunit beta [K01527]
  btf3l4 (105895178): nascent polypeptide-associated complex subunit beta [K01527]
  apaf1 (105900670): apoptotic protease-activating factor [K02084]
  boka (105898277): Bcl-2-related ovarian killer protein [K02561]
  105898610: Bcl-2-related ovarian killer protein [K02561]
  traf6 (105889045): TNF receptor-associated factor 6 [K03175; EC 2.3.2.27]
  105913349: TNF receptor-associated factor 6-like [K03175; EC 2.3.2.27]
  105897773: eukaryotic translation initiation factor 5-like [K03262]
  prdx4 (105904605): peroxiredoxin-4 [K03386; EC 1.11.1.24]
  122130907: peroxiredoxin-4-like [K03386; EC 1.11.1.24]
  105896901: epidermal growth factor receptor isoform X1 [K04361; EC 2.7.10.1]
  egfra (105900501): epidermal growth factor receptor [K04361; EC 2.7.10.1]
  braf (105912424): serine/threonine-protein kinase B-raf isoform X1 [K04365; EC 2.7.11.1]
  mapk1 (105889999): mitogen-activated protein kinase 1 [K04371; EC 2.7.11.24]
  mapk3 (105910285): mitogen-activated protein kinase 3 [K04371; EC 2.7.11.24]
  116218829: mitogen-activated protein kinase 1-like [K04371; EC 2.7.11.24]
  atf4b (105890801): activating transcription factor 4b [K04374]
  atf4a (105893548): cyclic AMP-dependent transcription factor ATF-4 [K04374]
  casp7 (105888874): caspase-7 [K04397; EC 3.4.22.60]
  105892594: caspase-3-like isoform X1 [K04397; EC 3.4.22.60]
  105911205: caspase-7-like [K04397; EC 3.4.22.60]
  105911305: caspase-7-like [K04397; EC 3.4.22.60]
  105907349: caspase-8-like [K04398; EC 3.4.22.61]
  105907355: caspase-8-like [K04398; EC 3.4.22.61]
  casp10 (105907923): caspase-8 isoform X2 [K04398; EC 3.4.22.61]
  casp8 (122131586): caspase-8-like isoform X1 [K04398; EC 3.4.22.61]
  122131587: caspase-8-like [K04398; EC 3.4.22.61]
  122132498: caspase-8-like [K04398; EC 3.4.22.61]
  tab2 (105897093): LOW QUALITY PROTEIN: TGF-beta-activated kinase 1 and MAP3K7-binding protein 2 [K04404]
  stk3 (105907728): serine/threonine-protein kinase 3 [K04412]
  si:ch211-1i11.3 (105897682): mitogen-activated protein kinase kinase kinase 5 [K04426; EC 2.7.11.25]
  map3k5 (105899459): mitogen-activated protein kinase kinase kinase 5 isoform X1 [K04426; EC 2.7.11.25]
  map3k7 (105894847): mitogen-activated protein kinase kinase kinase 7 isoform X1 [K04427; EC 2.7.11.25]
  map2k7 (105904987): dual specificity mitogen-activated protein kinase kinase 7 isoform X1 [K04431; EC 2.7.12.2]
  mapk8b (105893927): mitogen-activated protein kinase 8 isoform X1 [K04440; EC 2.7.11.24]
  mapk8a (105904364): mitogen-activated protein kinase 8 isoform X2 [K04440; EC 2.7.11.24]
  mapk9 (105907444): mitogen-activated protein kinase 9 isoform X1 [K04440; EC 2.7.11.24]
  mapk10 (105911485): mitogen-activated protein kinase 10 isoform X3 [K04440; EC 2.7.11.24]
  105912369: mitogen-activated protein kinase 9-like [K04440; EC 2.7.11.24]
  105891385: transcription factor AP-1 [K04448]
  june (105902506): junE proto-oncogene, AP-1 transcription factor subunit [K04448]
  jun (122131950): transcription factor AP-1 [K04448]
  xiap (105912626): E3 ubiquitin-protein ligase XIAP [K04725; EC 2.3.2.27]
  aifm1 (105897208): apoptosis-inducing factor 1 [K04727; EC 1.-.-.-]
  atm (105909670): serine-protein kinase ATM [K04728; EC 2.7.11.1]
  tspo (105889192): translocator protein [K05770]
  mfn2 (105912014): mitofusin-2 [K06030; EC 3.6.5.-]
  atr (105893782): serine/threonine-protein kinase ATR [K06640; EC 2.7.11.1]
  lmnb1 (105890148): lamin B [K07611]
  lmnl3 (105891124): lamin B [K07611]
  lmnb2 (105900998): lamin B [K07611]
  zgc:55558 (105894964): zgc:55558 [K07827]
  105897575: GTPase KRas [K07827]
  kras (105900436): GTPase KRas isoform X1 [K07827]
  rhot1b (105892309): mitochondrial Rho GTPase 1 [K07870; EC 3.6.5.-]
  rhot1a (105898761): mitochondrial Rho GTPase 1 [K07870; EC 3.6.5.-]
  105899646: serine protease HTRA2, mitochondrial-like [K08669; EC 3.4.21.108]
  105908048: cytochrome c iso-1/iso-2 [K08738]
  105911849: cytochrome c [K08738]
  lats1 (105899446): serine\/threonine-protein kinase LATS1 [K08791; EC 2.7.11.1]
  lats2 (105913267): serine\/threonine-protein kinase LATS2 [K08791; EC 2.7.11.1]
  eif2ak3 (105909596): eukaryotic translation initiation factor 2-alpha kinase 3 isoform X1 [K08860; EC 2.7.11.1]
  elf2a (105906321): E74-like factor 1/2/4 [K09428]
  elf2b (105908470): E74-like factor 1/2/4 [K09428]
  elf1 (105911406): E74-like factor 1/2/4 [K09428]
  105911953: E74-like factor 1/2/4 [K09428]
  traf4a (105911029): TNF receptor-associated factor 4 [K09848]
  tp63 (105895214): tumor protein p63 [K10149]
  birc6 (105911599): baculoviral IAP repeat-containing protein 6 [K10586; EC 2.3.2.23]
  sav1 (105891001): scaffold protein salvador [K16686]
  si:dkey-32e23.4 (105902776): dynamin-1-like protein isoform X1 [K17065; EC 3.6.5.5]
  dnm1l (105913450): dynamin-1-like protein isoform X1 [K17065; EC 3.6.5.5]
  dusp10 (105899395): dual specificity protein phosphatase 10 [K20216; EC 3.1.3.16, 3.1.3.48]
  parp1 (105901594): poly [ADP-ribose] polymerase 1 [K24070; EC 2.4.2.30]

The pathway described above: Apoptosis - fly - Clupea harengus (Atlantic herring)
KEGG pathway char04214
Class: Cellular Processes > Cell growth and death
